One subsystem of AGORA2 Lactobacillus acidipiscis ACA DC 1533, a genome-scale metabolic model of Lactobacillus acidipiscis ACA DC 1533, version 2.01: 5 reactions and 3 genes.
Reactions are grouped by the subsystem they have in other AGORA2 strains.

reaction | equation | compartment | EC | gene rule | PMID
Glycolate dehydrogenase (NAD) | glyoxylate + proton + Nicotinamide adenine dinucleotide - reduced => glycolate + Nicotinamide adenine dinucleotide | cytoplasm | 1.1.1.26 | Lacidipiscis_RS07565 and Lacidipiscis_RS07565 | -
Glycolate Dehydrogenase (NADP) | glyoxylate + proton + Nicotinamide adenine dinucleotide phosphate - reduced => glycolate + Nicotinamide adenine dinucleotide phosphate | cytoplasm | 1.1.1.79 | Lacidipiscis_RS07565 and Lacidipiscis_RS07565 | -
Phosphoglycolate Phosphatase | 2-phosphonatoglycolate(3-) + Water => glycolate + hydrogenphosphate | cytoplasm | 3.1.3.18 | Lacidipiscis_RS03205 | -
tartronate semialdehyde reductase irreversible | 2-Hydroxy-3-oxopropanoate + proton + Nicotinamide adenine dinucleotide - reduced => D-glycerate + Nicotinamide adenine dinucleotide | cytoplasm | - | Lacidipiscis_RS04215 | -
tartronate semialdehyde reductase, NADP | 2-Hydroxy-3-oxopropanoate + proton + Nicotinamide adenine dinucleotide phosphate - reduced <=> D-glycerate + Nicotinamide adenine dinucleotide phosphate | cytoplasm | 1.1.1.60 | Lacidipiscis_RS04215 | -

Genes: Lacidipiscis_RS07565, Lacidipiscis_RS03205, Lacidipiscis_RS04215

Subsystem: Glyoxylate and dicarboxylate metabolism